A KEGG organism pathway
Organism: Aquirufa nivalisilvae (Prokaryotes > Bacteria > Bacteroidota > Aquirufa)
Genes are placed on KEGG's reference pathway by orthology. The organism may not use every step.

[Reactions]
* Glutathione => Glutathione disulfide. Hydrogen peroxide + 2 Glutathione <=> Glutathione disulfide + 2 H2O (R00274, EC 1.11.1.9). Catalysed by glutathione peroxidase: HME7025_01702.
* Glutathione => Cys-Gly + L-Glutamate. Glutathione + H2O <=> Cys-Gly + L-Glutamate (R00494, EC 3.4.19.13). Catalysed by gamma-glutamyltranspeptidase / glutathione hydrolase: HME7025_00223, HME7025_01257.
* Glutathione + L-Amino acid => (5-L-Glutamyl)-L-amino acid + Cys-Gly. Glutathione + L-Amino acid <=> Cys-Gly + (5-L-Glutamyl)-L-amino acid (R01262, EC 2.3.2.2). Catalysed by gamma-glutamyltranspeptidase / glutathione hydrolase: HME7025_00223, HME7025_01257.
* R-S-Glutathione => R-S-Cysteinylglycine + L-Glutamate. R-S-Glutathione + H2O <=> R-S-Cysteinylglycine + L-Glutamate (R03916, EC 2.3.2.2). Catalysed by gamma-glutamyltranspeptidase / glutathione hydrolase: HME7025_00223, HME7025_01257.
* NADP+ => NADPH. Isocitrate + NADP+ <=> 2-Oxoglutarate + CO2 + NADPH + H+ (R00267, EC 1.1.1.42). Catalysed by isocitrate dehydrogenase: idh1 (HME7025_00498).

Name of this pathway: Glutathione metabolism - Aquirufa nivalisilvae
KEGG pathway psez00480
Class: Metabolism > Metabolism of other amino acids
